Organism: Paracoccus aurantiacus. Proteins placed by automatic annotation (unreviewed entries).

Sub-pathway: (R)-lactate from methylglyoxal
Step 2 of 2: hydroxyacylglutathione hydrolase (EC 3.1.2.6). Genes: gloB (FQV27_04405, A0A5C6SBV3)
  an S-(2-hydroxyacyl)glutathione + H2O = a 2-hydroxy carboxylate + glutathione + H(+) [RHEA:21864]

Pathway: methylglyoxal degradation (secondary metabolite metabolism) in Paracoccus aurantiacus.
